L-cysteine biosynthesis in Rhizobium album

Class: Amino-acid biosynthesis. Proteins placed by automatic annotation (unreviewed entries).

Sub-pathway: L-cysteine from L-serine
Step 1 of 2: serine O-acetyltransferase (EC 2.3.1.30). Genes: cysE (DEM27_15005, A0A2U2DPY8)
  L-serine + acetyl-CoA = O-acetyl-L-serine + CoA [RHEA:24560]
